Protein translocation > nucleus > nucleocytoplasmic transport > cargo receptor activities > export karyopherin (XPO7)
Carpinus fangiana, MapMan bin assignment (PLAZA 5.0)

Identifier: 23.5.1.2.14
Parent bin: Protein translocation > nucleus > nucleocytoplasmic transport > cargo receptor activities

Genes assigned to this bin (1):
- Cfa010982
